Vitamin B12 metabolism in Leptotrichia wadei F0279
Subsystem of AGORA2 Leptotrichia wadei F0279, a genome-scale metabolic model of Leptotrichia wadei F0279, version 2.01. It holds 23 reactions and 12 genes.
Reactions are grouped by the subsystem they have in other AGORA2 strains.

1. adenosylcobyric acid synthase (glutamine-hydrolysing) (ADCYRS), EC 6.3.5.10
   Adenosyl cobyrinate diamide + 4 ATP + 4 L-glutamine + 4 H2O => adenosyl-cobyric acid + 4 ADP + 4 L-glutamate + 4 H+ + 4 phosphate  (cytoplasm)
   Genes: HMPREF9015_RS09980
   MetaNetX MNXR81554

2. adenosylcobinamide-phosphate synthase (ADCPS1), EC 6.3.1.10
   adenosyl-cobyric acid + 1-Aminopropan-2-ol + ATP => Adenosyl cobinamide + ADP + H+ + phosphate  (cytoplasm)
   Genes: HMPREF9015_RS07455
   MetaNetX MNXR81553

3. Adenosyl cobinamide kinase (ADOCBIK), EC 2.7.1.156
   Adenosyl cobinamide + ATP => Adenosyl cobinamide phosphate + ADP + H+  (cytoplasm)
   Genes: HMPREF9015_RS06095
   MetaNetX MNXR81559

4. Adenosyl cobinamide phosphate guanyltransferase (ACBIPGT), EC 2.7.1.156
   Adenosyl cobinamide phosphate + GTP + H+ => Adenosine-GDP-cobinamide + Diphosphate  (cytoplasm)
   Genes: HMPREF9015_RS06095
   MetaNetX MNXR356

5. Adenosylcobalamin 5-phosphate synthase (ADOCBLS), EC 3.1.3.73
   Adenosine-GDP-cobinamide + N1-(alpha-D-ribosyl)-5,6-dimethylbenzimidazole => Adenosylcobalamin + GMP + H+  (cytoplasm)
   Genes: HMPREF9015_RS09390
   MetaNetX MNXR81563

6. Adenosyl cobinamide kinase (GTP) (ADOCBIK2), EC 2.7.1.156
   Adenosyl cobinamide + GTP => Adenosyl cobinamide phosphate + GDP + H+  (cytoplasm)
   Genes: HMPREF9015_RS06095
   MetaNetX MNXR85460

7. Cobinamide adenyltransferase (CBIAT), EC 2.5.1.17
   ATP + Cobinamide + H+ <=> Adenosyl cobinamide + triphosphate(5-)  (cytoplasm)
   MetaNetX MNXR81868

8. adenosylcobinamide-phosphate synthase (ADCPS2), EC 6.3.1.10
   adenosyl-cobyric acid + D-1-Aminopropan-2-ol O-phosphate + ATP => Adenosyl cobinamide phosphate + ADP + H+ + phosphate  (cytoplasm)
   Genes: HMPREF9015_RS07455
   MetaNetX MNXR469

9. precorrin-8X methylmutase (CPC8MM), EC 5.4.1.2
   cobalt-precorrin 8 <=> Cobyrinate  (cytoplasm)
   Genes: HMPREF9015_RS09910
   MetaNetX MNXR82041

10. Oxygen Independent coproporphyrinogen-III oxidase (CPPPGO2), EC 1.3.99.22
   2 S-Adenosyl-L-methionine + Coproporphyrinogen III => 2 CO2 + 2 5-Deoxyadenosine + 2 L-methionine + Protoporphyrinogen IX  (cytoplasm)
   MetaNetX MNXR1273

11. precorrin-3B C17-methyltransferase (PC17M), EC 2.1.1.131
   S-Adenosyl-L-methionine + Precorrin 3B => S-Adenosyl-L-homocysteine + 3 H+ + Precorrin 4  (cytoplasm)
   Genes: HMPREF9015_RS08955
   MetaNetX MNXR4114

12. S adenosyl L methionine precorrin 1 C methyltransferase (P1CM)
   S-Adenosyl-L-methionine + Precorrin 1 <=> S-Adenosyl-L-homocysteine + dihydrosirohydrochlorin  (cytoplasm)
   Genes: HMPREF9015_RS09960
   MetaNetX MNXR6043

13. S adenosyl L methionine uroporphyrinogen III C methyltransferase (UPP3MT3)
   S-Adenosyl-L-methionine + Uroporphyrinogen III <=> S-Adenosyl-L-homocysteine + H+ + Precorrin 1  (cytoplasm)
   Genes: HMPREF9015_RS09960
   MetaNetX MNXR5475

14. precorrin-2 C20-methyltransferase (PC20M), EC 2.1.1.130
   S-Adenosyl-L-methionine + dihydrosirohydrochlorin => S-Adenosyl-L-homocysteine + H+ + Precorrin 3 A  (cytoplasm)
   Genes: HMPREF9015_RS09865
   MetaNetX MNXR4115

15. precorrin-4 C11-methyltransferase (PC11M), EC 2.1.1.133
   S-Adenosyl-L-methionine + Precorrin 4 => S-Adenosyl-L-homocysteine + H+ + Precorrin 5  (cytoplasm)
   Genes: HMPREF9015_RS09835
   MetaNetX MNXR4113

16. precorrin-8X methylmutase (PC8XM), EC 5.4.1.2
   H+ + Precorrin 8 => Hydrogenobyrinate  (cytoplasm)
   Genes: HMPREF9015_RS09910
   MetaNetX MNXR83577

17. alpha-ribazole 5-phosphate phosphatase (RZ5PP), EC 3.1.3.-
   N1-(5-Phospho-alpha-D-ribosyl)-5,6-dimethylbenzimidazole + H2O => phosphate + N1-(alpha-D-ribosyl)-5,6-dimethylbenzimidazole  (cytoplasm)
   Genes: HMPREF9015_RS09395
   MetaNetX MNXR4671

18. sirohydrochlorin cobaltochelatase, irreversible (SHCHCC2), EC 4.99.1.3
   Co2+ + sirohydrochlorin => cobalt-precorrin 2 + H+  (cytoplasm)
   Genes: HMPREF9015_RS09940
   MetaNetX MNXR85382

19. precorrin-2 C20-methyltransferase (CPC2MT), EC 2.1.1.130
   S-Adenosyl-L-methionine + cobalt-precorrin 2 => S-Adenosyl-L-homocysteine + cobalt-precorrin 3 + H+  (cytoplasm)
   Genes: HMPREF9015_RS09865
   MetaNetX MNXR82029

20. precorrin-3B C17-methyltransferase (CPC3MT), EC 2.1.1.131
   S-Adenosyl-L-methionine + cobalt-precorrin 3 => S-Adenosyl-L-homocysteine + cobalt-precorrin 4  (cytoplasm)
   Genes: HMPREF9015_RS08955
   MetaNetX MNXR68567

21. precorrin-4 C11-methyltransferase (CPC4MT), EC 2.1.1.133
   S-Adenosyl-L-methionine + cobalt-precorrin 4 => S-Adenosyl-L-homocysteine + cobalt-precorrin 5 + H+  (cytoplasm)
   Genes: HMPREF9015_RS09835
   MetaNetX MNXR68568

22. sirohydrochlorin ferrochelatase (SHCHF), EC 2.1.1.107, 1.3.1.76, 4.99.1.4
   Fe2+ + sirohydrochlorin => 3 H+ + Siroheme  (cytoplasm)
   Genes: HMPREF9015_RS09940
   MetaNetX MNXR69900

23. threonine-phosphate decarboxylase (THRPD), EC 4.1.1.81
   H+ + L-Threonine O-3-phosphate => D-1-Aminopropan-2-ol O-phosphate + CO2  (cytoplasm)
   Genes: HMPREF9015_RS09975
   MetaNetX MNXR5061